5-phospho-alpha-D-ribose 1-diphosphate biosynthesis in Sporanaerobacter acetigenes DSM 13106

Class: Metabolic intermediate biosynthesis. Proteins placed by automatic annotation (unreviewed entries).

Sub-pathway: 5-phospho-alpha-D-ribose 1-diphosphate from D-ribose 5-phosphate (route I)
Step 1 of 1: ribose-phosphate diphosphokinase (EC 2.7.6.1). Genes: prs (SAMN02745180_02002, A0A1M5Y5B8)
  D-ribose 5-phosphate + ATP = 5-phospho-alpha-D-ribose 1-diphosphate + AMP + H(+) [RHEA:15609]
